Organism: Catharanthus roseus
Source: CroseusCyc enzyme list, placed on PMN pathways by enzyme name (computationally predicted pathway/genome database)

Reactions in order:
1. H+ + H2O + cytidine => uridine + ammonium (EC 3.5.4.5)
   enzyme: cytidine deaminase, encoded by CRO_134516
2. uridine + H2O => D-ribofuranose + uracil (EC 3.2.2.3)
   enzyme: uridine nucleosidase, encoded by CRO_113902
3. 5-phospho-α-D-ribose 1-diphosphate + uracil => diphosphate + UMP (EC 2.4.2.9)
   enzyme: uracil phosphoribosyltransferase, encoded by CRO_120727, CRO_138563, CRO_134047, CRO_100893
4. uridine + ATP => H+ + UMP + ADP (EC 2.7.1.48)
   enzyme: uridine kinase, encoded by CRO_120727, CRO_103020, CRO_138563, CRO_134047, CRO_113426, CRO_122136
   follows step 1
5. cytidine + ATP => CMP + ADP + H+ (EC 2.7.1.48, 2.7.1.213)
   no enzyme is linked to this step in the database
6. ATP + UMP => ADP + UDP (EC 2.7.4.22, 2.7.4.14)
   enzyme: UMP kinase, encoded by CRO_140612, CRO_120467, CRO_111470, CRO_129193, CRO_139003, CRO_119399
7. ATP + UDP => ADP + UTP (EC 2.7.4.6)
   no enzyme is linked to this step in the database
8. ATP + UTP + L-glutamine + H2O => 2 H+ + ADP + phosphate + CTP + L-glutamate (EC 6.3.4.2)
   enzyme: CTP synthetase, encoded by CRO_113965, CRO_119205
9. ATP + CMP <=> ADP + CDP (EC 2.7.4.14, 2.7.4.25)
   enzyme: CMP kinase, encoded by CRO_140612, CRO_120467, CRO_111470, CRO_119399
10. ATP + CDP => ADP + CTP (EC 2.7.4.6)
   no enzyme is linked to this step in the database

Genes (17): CRO_134516, CRO_113902, CRO_120727, CRO_138563, CRO_134047, CRO_100893, CRO_103020, CRO_113426, CRO_122136, CRO_140612, CRO_120467, CRO_111470, CRO_129193, CRO_139003, CRO_119399, CRO_113965, CRO_119205

The pathway described above is: superpathway of pyrimidine ribonucleosides salvage

Identifier: PWY-7196
Pathway class: Pyrimidine Nucleotide Salvage
Sub-pathways: CMP phosphorylation; UTP and CTP de novo biosynthesis; pyrimidine nucleobases salvage I; pyrimidine ribonucleosides salvage I; pyrimidine ribonucleosides salvage II
Linked pathways: cytidine -> transport
Evidence in the reference record: computational

Summary (from the reference record of this pathway):
General Background The essential ribonucleoside triphosphates (UTP and CTP) can be synthesized either de novo (see superpathway of pyrimidine ribonucleotides de novo biosynthesis) or by utilizing free pyrimidine bases (uracil and cytosine) or their nucleosides (uridine and cytidine) by importing them from the environment. Both free bases and nucleosides can be imported into the cell by specialized transporters [PMID 8982282, 22616996, 22857534]. On the other hand, nucleotides (which are phosphorylated) can not be imported due to their negative charge, and thus can not be salvaged from the environment. Salvage is very important for many types of organisms and cells. Studies with the plant Arabidopsis thaliana showed that uracil salvage is necessary for early development [PMID 19563437] and that uridine salvage plays a crucial role in photoassimilate allocation and partioning [PMID 21828290]. The inability to salvage uracil caused a light-dependent dramatic pale-green to albino phenotype, dwarfism and the inability to produce viable progeny in loss-of-function mutants [PMID 19563437]. In mammals it is generally accepted that only the liver and kidney maintain de novo pyrimidine and purine synthesis, and supply other tissues and organs, including the brain, with pyrimidine nucleosides (mainly uridine) and purine nucleosides and bases for nucleotide synthesis [PMID 11782482, 15772079, 16769123]. Any of the pyrimidine bases and pyrimidine nucleosides can in theory serve as a total source of pyrimidine for ribonucleoside triphosphates biosynthesis (and subsequently for deoxyribonucleoside triphosphates synthesis). It is well documented that yeast prefer to salvage nucleobases, while animals prefer the salvage of nucleosides. About This Pathway This superpathway combines multiple routes in which some organisms (including bacteria, yeast and plants) can salvage the pyrimidine ribonucleosides cytidine and uridine and convert them to the ribonucleotide UMP, which can serve as a precursor for the synthesis of all other pyrimidine nucleotides. Since most of the salvage enzymes have higher activity with uridine, most of the available cytidine is coverted to uridine by cytidine deaminase, EC 3.5.4.5, cytidine deaminase. Uridine is then converted to UMP in one of two routes. In the first route, this transformation is achieved in a single step by the enzyme uridine kinase (EC 2.7.1.48). In most organisms this enzyme is also active with cytidine, and thus can form CMP as well (although this has not been shown yet for the plant enzymes). In the second route, uridine is first hydrolyzed to the nucleobase uracil by uridine nucleosidase (EC 3.2.2.3), and the nucleobase is phosphoribosylated to UMP by the enzyme uracil phosphoribosyltransferase (EC 2.4.2.9). Mammals have not been included in this superpathway, since they do not have the enzyme uridine nucleosidase and thus can not convert uridine to uracil. They do utilize a nucleoside kinase-based pathway (see pyrimidine nucleobases salvage I).
